Organism: Oryza alta
Source: MapMan bin assignment (PLAZA 5.0)

Genes assigned to this bin (1):
- GWHGAZTO066509

MapMan bin: Photosynthesis > photophosphorylation > ATP synthase complex > peripheral CF1 subcomplex > subunit epsilon
Identifier: 1.1.9.2.5
Parent bin: Photosynthesis > photophosphorylation > ATP synthase complex > peripheral CF1 subcomplex
